Transferases: glycosyltransferases (EC 2.4) in the metabolic network rhea_PROMA of Prochlorococcus marinus (strain SARG / CCMP1375 / SS120)

- ATP phosphoribosyltransferase: diphosphate + 1-(5-phospho-beta-D-ribosyl)-ATP <=> 5-phospho-alpha-D-ribose 1-diphosphate + ATP [generic compartment 1]. Genes: Pro_0562. EC 2.4.2.17
- starch synthase: [(1->4)-alpha-D-glucosyl](n) + ADP-alpha-D-glucose <=> [(1->4)-alpha-D-glucosyl](n+1) + ADP [generic compartment 1]. Genes: Pro_1052. EC 2.4.1.21
- tRNA-guanosine(34) preQ1 transglycosylase: guanosine(34) in tRNA + 7-aminomethyl-7-carbaguanine <=> 7-aminomethyl-7-carbaguanosine(34) in tRNA + guanine [generic compartment 1]. Genes: Pro_0303. EC 2.4.2.29
- S-adenosylmethionine:tRNA ribosyltransferase-isomerase: 7-aminomethyl-7-carbaguanosine(34) in tRNA + S-adenosyl-L-methionine <=> epoxyqueuosine(34) in tRNA + adenine + L-methionine [generic compartment 1]. Genes: Pro_0402. EC 2.4.99.17
- S-methyl-5'-thioadenosine phosphorylase: S-methyl-5'-thioadenosine + phosphate <=> 5-(methylsulfanyl)-alpha-D-ribose 1-phosphate + adenine [generic compartment 1]. Genes: Pro_0332. EC 2.4.2.28
- orotate phosphoribosyltransferase: orotidine 5'-phosphate + diphosphate <=> 5-phospho-alpha-D-ribose 1-diphosphate + orotate [generic compartment 1]. Genes: Pro_0307. EC 2.4.2.10
- adenine phosphoribosyltransferase: diphosphate + AMP <=> 5-phospho-alpha-D-ribose 1-diphosphate + adenine [generic compartment 1]. Genes: Pro_1445. EC 2.4.2.7
- anthranilate phosphoribosyltransferase: diphosphate + N-(5-phospho-beta-D-ribosyl)anthranilate <=> 5-phospho-alpha-D-ribose 1-diphosphate + anthranilate [generic compartment 1]. Genes: Pro_0744. EC 2.4.2.18
- undecaprenyldiphospho-muramoylpentapeptide beta-N-acetylglucosaminyltransferase: UDP + di-trans,octa-cis-undecaprenyl diphospho-[N-acetyl-alpha-D-glucosaminyl-(1->4)]-N-acetyl-alpha-D-muramoyl-L-alanyl-D-glutamyl-meso-2,6-diaminopimeloyl-D-alanyl-D-alanine + H(+) <=> UDP-N-acetyl-alpha-D-glucosamine + di-trans,octa-cis-undecaprenyl diphospho-N-acetyl-alpha-D-muramoyl-L-alanyl-D-glutamyl-meso-2,6-diaminopimeloyl-D-alanyl-D-alanine [generic compartment 1]. Genes: Pro_0223. EC 2.4.1.227
